# Oxidative phosphorylation - Enterobacter pasteurii
KEGG pathway ept00190
Organism: Enterobacter pasteurii (Prokaryotes > Bacteria > Enterobacteria > Enterobacter)
The steps and any description are KEGG's general ones. This genome's genes are matched to them by orthology.
Class: Metabolism > Energy metabolism

Reactions:
  Succinate + Quinone => Fumarate + Hydroquinone. Quinone + Succinate <=> Hydroquinone + Fumarate (R02164, EC 1.3.5.1). Catalysed by succinate dehydrogenase flavoprotein subunit: sdhA (HWQ17_06250); succinate dehydrogenase iron-sulfur subunit: sdhB (HWQ17_06245); succinate dehydrogenase cytochrome b subunit: sdhC (HWQ17_06260); succinate dehydrogenase membrane anchor subunit: sdhD (HWQ17_06255); succinate dehydrogenase flavoprotein subunit: frdA (HWQ17_10515); succinate dehydrogenase iron-sulfur subunit: frdB (HWQ17_10520); succinate dehydrogenase subunit C: frdC (HWQ17_10525); succinate dehydrogenase subunit D: frdD (HWQ17_10530).
  Ubiquinone + NADH + H+ => Ubiquinol + NAD+. Ubiquinone + NADH + H+ + 4 H+ <=> Ubiquinol + NAD+ + 4 H+ (R11945, EC 7.1.1.2). Catalysed by NADH-quinone oxidoreductase subunit A: nuoA (HWQ17_20390); NADH-quinone oxidoreductase subunit B: nuoB (HWQ17_20395); NADH-quinone oxidoreductase subunit E: nuoE (HWQ17_20405); NADH-quinone oxidoreductase subunit F: nuoF (HWQ17_20410); NADH-quinone oxidoreductase subunit G: nuoG (HWQ17_20415); NADH-quinone oxidoreductase subunit H: nuoH (HWQ17_20420); NADH-quinone oxidoreductase subunit I: nuoI (HWQ17_20425); NADH-quinone oxidoreductase subunit J: nuoJ (HWQ17_20430); NADH-quinone oxidoreductase subunit K: nuoK (HWQ17_20435); NADH-quinone oxidoreductase subunit L: nuoL (HWQ17_20440); NADH-quinone oxidoreductase subunit M: nuoM (HWQ17_20445); NADH-quinone oxidoreductase subunit N: nuoN (HWQ17_20450); NADH-quinone oxidoreductase subunit C/D: nuoC (HWQ17_20400).

Other genes on the map:
  HWQ17_04125: NAD(P)/FAD-dependent oxidoreductase [K03885; EC 1.6.5.9]
  cyoE (HWQ17_07650): protoheme IX farnesyltransferase [K02257; EC 2.5.1.141]
  HWQ17_07645: cytochrome o ubiquinol oxidase subunit IV [K02300]
  HWQ17_07640: cytochrome o ubiquinol oxidase subunit III [K02299]
  cyoB (HWQ17_07635): cytochrome o ubiquinol oxidase subunit I [K02298; EC 7.1.1.3]
  cyoA (HWQ17_07630): cytochrome o ubiquinol oxidase subunit II [K02297; EC 7.1.1.3]
  HWQ17_01215: cytochrome ubiquinol oxidase subunit I [K00425; EC 7.1.1.7]
  cydA (HWQ17_06205): cytochrome ubiquinol oxidase subunit I [K00425; EC 7.1.1.7]
  HWQ17_17740: cytochrome ubiquinol oxidase subunit I [K00425; EC 7.1.1.7]
  cydB (HWQ17_01210): cytochrome d ubiquinol oxidase subunit II [K00426; EC 7.1.1.7]
  cydB (HWQ17_06200): cytochrome d ubiquinol oxidase subunit II [K00426; EC 7.1.1.7]
  cydB (HWQ17_17735): cytochrome d ubiquinol oxidase subunit II [K00426; EC 7.1.1.7]
  cydX (HWQ17_06195): cytochrome bd-I oxidase subunit CydX [K00424; EC 7.1.1.7]
  atpA (HWQ17_13405): F0F1 ATP synthase subunit alpha [K02111; EC 7.1.2.2, 7.2.2.1]
  atpD (HWQ17_13395): F0F1 ATP synthase subunit beta [K02112; EC 7.1.2.2, 7.2.2.1]
  atpG (HWQ17_13400): F0F1 ATP synthase subunit gamma [K02115]
  atpH (HWQ17_13410): F0F1 ATP synthase subunit delta [K02113]
  atpC (HWQ17_13390): F0F1 ATP synthase subunit epsilon [K02114]
  atpB (HWQ17_13425): F0F1 ATP synthase subunit A [K02108]
  atpF (HWQ17_13415): F0F1 ATP synthase subunit B [K02109]
  atpE (HWQ17_13420): F0F1 ATP synthase subunit C [K02110]
  ppa (HWQ17_10155): inorganic diphosphatase [K01507; EC 3.6.1.1]
  ppk1 (HWQ17_19690): polyphosphate kinase 1 [K00937; EC 2.7.4.1]

Compounds on the reference map, across all species:
H2O; ATP; NAD+; NADH; Oxygen; ADP; Orthophosphate; Diphosphate; Succinate; H+; Fumarate; Triphosphate

Modules complete in this genome:
  Fumarate reductase, prokaryotes (M00150)
  Cytochrome bd ubiquinol oxidase (M00153)
  NADH:quinone oxidoreductase, prokaryotes (M00144)
  Succinate dehydrogenase, prokaryotes (M00149)
  Cytochrome o ubiquinol oxidase (M00417)
  F-type ATPase, prokaryotes and chloroplasts (M00157)
